MapMan bin: Lipid metabolism > glycerolipid biosynthesis > phosphatidylcholine > acyl-CoA:lysophosphatidylcholine acyltransferase
Species: Amborella trichopoda
Database: MapMan bin assignment (PLAZA 5.0)
Identifier: 5.2.5.6
Parent bin: Lipid metabolism > glycerolipid biosynthesis > phosphatidylcholine

Genes assigned to this bin (1):
- ATR0757G074
